# Cell cycle organisation > cell cycle control > cyclin-dependent regulation > cyclin activities > cyclin (SDS)

Organism: Tarenaya hassleriana
Source: MapMan bin assignment (PLAZA 5.0)

Genes assigned to this bin (1):
- THA.LOC104805940

Identifier: 13.1.1.1.11
Parent bin: Cell cycle organisation > cell cycle control > cyclin-dependent regulation > cyclin activities
